Urea degradation in Sphingobium indicum BiD32

Class: Nitrogen metabolism. Proteins placed by automatic annotation (unreviewed entries).

Sub-pathway: CO(2) and NH(3) from urea (urease route)
Step 1 of 1: urease (EC 3.5.1.5). Genes: ureA (EBBID32_3520, N1MGC4), ureB (EBBID32_3530, N1MK39), ureC (EBBID32_3540, N1MKN6)
  urea + 2 H2O + H(+) = hydrogencarbonate + 2 NH4(+) [RHEA:20557]
